Lipopolysaccharide biosynthesis - Cronobacter condimenti
KEGG pathway ccon00540
Organism: Cronobacter condimenti (Prokaryotes > Bacteria > Enterobacteria > Cronobacter)
Derived from the reference map by orthology, which does not show that the pathway is active here.
Class: Metabolism > Glycan biosynthesis and metabolism

[KDO2-lipid A biosynthesis, Raetz pathway, LpxL-LpxM type (module M00060, complete in this genome)]
(1) UDP-N-acetyl-alpha-D-glucosamine => UDP-3-O-(3-hydroxytetradecanoyl)-N-acetylglucosamine. (3R)-3-Hydroxytetradecanoyl-[acyl-carrier protein] + UDP-N-acetyl-alpha-D-glucosamine <=> Acyl-carrier protein + UDP-3-O-(3-hydroxytetradecanoyl)-N-acetylglucosamine (R04567, EC 2.3.1.129). Catalysed by UDP-N-acetylglucosamine acyltransferase: AFK62_04070.
(2) UDP-3-O-(3-hydroxytetradecanoyl)-N-acetylglucosamine => UDP-3-O-(3-hydroxytetradecanoyl)-D-glucosamine. UDP-3-O-(3-hydroxytetradecanoyl)-N-acetylglucosamine + H2O <=> UDP-3-O-(3-hydroxytetradecanoyl)-D-glucosamine + Acetate (R04587, EC 3.5.1.108). Catalysed by UDP-3-O-[3-hydroxymyristoyl] N-acetylglucosamine deacetylase: lpxC (AFK62_03695).
(3) UDP-3-O-(3-hydroxytetradecanoyl)-D-glucosamine => UDP-2,3-bis(3-hydroxytetradecanoyl)glucosamine. UDP-3-O-(3-hydroxytetradecanoyl)-D-glucosamine + (3R)-3-Hydroxytetradecanoyl-[acyl-carrier protein] <=> UDP-2,3-bis(3-hydroxytetradecanoyl)glucosamine + Acyl-carrier protein (R04550, EC 2.3.1.191). Catalysed by UDP-3-O-[3-hydroxymyristoyl] glucosamine N-acyltransferase: lpxD (AFK62_04060).
(4) UDP-2,3-bis(3-hydroxytetradecanoyl)glucosamine => Lipid X. UDP-2,3-bis(3-hydroxytetradecanoyl)glucosamine + H2O <=> UMP + Lipid X (R04549, EC 3.6.1.54). Catalysed by UDP-2,3-diacylglucosamine hydrolase: AFK62_05495.
(5) UDP-2,3-bis(3-hydroxytetradecanoyl)glucosamine + Lipid X => Lipid A disaccharide. UDP-2,3-bis(3-hydroxytetradecanoyl)glucosamine + Lipid X <=> UDP + Lipid A disaccharide (R04606, EC 2.4.1.182). Catalysed by lipid-A-disaccharide synthase: lpxB (AFK62_04075).
(6) Lipid A disaccharide => 2,3,2'3'-Tetrakis(3-hydroxytetradecanoyl)-D-glucosaminyl-1,6-beta-D-glucosamine 1,4'-bisphosphate. ATP + Lipid A disaccharide <=> ADP + 2,3,2'3'-Tetrakis(3-hydroxytetradecanoyl)-D-glucosaminyl-1,6-beta-D-glucosamine 1,4'-bisphosphate (R04657, EC 2.7.1.130). Catalysed by tetraacyldisaccharide 4'-kinase: lpxK (AFK62_07035).
(7) 2,3,2'3'-Tetrakis(3-hydroxytetradecanoyl)-D-glucosaminyl-1,6-beta-D-glucosamine 1,4'-bisphosphate => 3-Deoxy-D-manno-octulosonyl-lipid IV(A). 2,3,2'3'-Tetrakis(3-hydroxytetradecanoyl)-D-glucosaminyl-1,6-beta-D-glucosamine 1,4'-bisphosphate + CMP-3-deoxy-D-manno-octulosonate <=> 3-Deoxy-D-manno-octulosonyl-lipid IV(A) + CMP (R04658, EC 2.4.99.12). Catalysed by 3-deoxy-D-manno-octulosonic-acid transferase: AFK62_19610.
(8) 3-Deoxy-D-manno-octulosonyl-lipid IV(A) => KDO2-lipid IVA. 3-Deoxy-D-manno-octulosonyl-lipid IV(A) + CMP-3-deoxy-D-manno-octulosonate <=> KDO2-lipid IVA + CMP (R05074, EC 2.4.99.13). Catalysed by 3-deoxy-D-manno-octulosonic-acid transferase: AFK62_19610.
(9) KDO2-lipid IVA => Lauroyl-KDO2-lipid IV(A). Reaction R05146. No gene is listed for this step.
(10) Lauroyl-KDO2-lipid IV(A) => KDO2-lipid A. Reaction R05075. No gene is listed for this step.

[Further reactions]
* 1-Dephospho-KDO2-lipid A => 1-PEtN-KDO2-lipid A. Phosphatidylethanolamine + 1-Dephospho-KDO2-lipid A <=> Diacylglycerol + 1-PEtN-KDO2-lipid A (R12202, EC 2.7.8.43). Catalysed by lipid A ethanolaminephosphotransferase: AFK62_08965.
* KDO2-lipid A => KDO2-lipid A 1-diphosphate. di-trans,poly-cis-Undecaprenyl diphosphate + KDO2-lipid A <=> di-trans,poly-cis-Undecaprenyl phosphate + KDO2-lipid A 1-diphosphate (R11186, EC 2.7.4.29). Catalysed by Kdo2-lipid A phosphotransferase: AFK62_13015.
* KDO2-lipid A => PEtN-KDO2-lipid A. Phosphatidylethanolamine + KDO2-lipid A <=> 1,2-Diacyl-sn-glycerol + PEtN-KDO2-lipid A (R11204, EC 2.7.8.42). Catalysed by KDO II ethanolaminephosphotransferase: AFK62_19185.
* KDO2-lipid A => KDO2-lipid A 1-(2-aminoethyl diphosphate). Phosphatidylethanolamine + KDO2-lipid A <=> Diacylglycerol + KDO2-lipid A 1-(2-aminoethyl diphosphate) (R11555, EC 2.7.8.43). Catalysed by lipid A ethanolaminephosphotransferase: AFK62_08965.
* KDO2-lipid A 1-(2-aminoethyl diphosphate) => KDO2-lipid A 1,4'-bis(2-aminoethyl diphosphate). Phosphatidylethanolamine + KDO2-lipid A 1-(2-aminoethyl diphosphate) <=> Diacylglycerol + KDO2-lipid A 1,4'-bis(2-aminoethyl diphosphate) (R11557, EC 2.7.8.43). Catalysed by lipid A ethanolaminephosphotransferase: AFK62_08965.
* 3-Deoxy-D-manno-octulosonyl-lipid IV(A) + CMP-3-deoxy-D-manno-octulosonate <=> Di[3-deoxy-D-manno-octulosonyl]-lipid IV(A) + CMP (R06285, EC 2.4.99.13). Catalysed by 3-deoxy-D-manno-octulosonic-acid transferase: AFK62_19610.

[Other genes on the map]
* AFK62_07620: lipid
* AFK62_11565: lipid
* AFK62_05740: Lipid
* AFK62_04695: lipid
* AFK62_19565: ADP-heptose--LPS heptosyltransferase [K02841; EC 2.4.99.23]
* AFK62_19560: ADP-heptose--LPS heptosyltransferase [K02843; EC 2.4.99.24]
* AFK62_19590: glycosyl transferase family 9 [K02849; EC 2.4.99.25]
* AFK62_19605: glycosyl transferase [K19354; EC 2.4.1.-]
* AFK62_19595: glycosyl transferase family 1 [K02844; EC 2.4.1.-]

[Modules complete in this genome]
* KDO2-lipid A biosynthesis, Raetz pathway, LpxL-LpxM type (M00060)
